Pathway: Homologous recombination - Pseudomonas silvicola
KEGG pathway psiv03440
Organism: Pseudomonas silvicola (Prokaryotes > Bacteria > other Gammaproteobacteria > Pseudomonas)
Projected from a reference pathway through KEGG orthologs, so not all of it need apply to this organism.
Only part of this genome's gene assignments is listed here.
Class: Genetic Information Processing > Replication and repair

## Genes
pnp (LZ023_00330): polyribonucleotide nucleotidyltransferase [K00962; EC 2.7.7.8]
ruvC (LZ023_12060): crossover junction endodeoxyribonuclease RuvC [K01159; EC 3.1.21.10]
dnaB (LZ023_01330): replicative DNA helicase [K02314; EC 5.6.2.3]
dnaG (LZ023_07235): DNA primase [K02316; EC 2.7.7.101]
polA (LZ023_03810): DNA polymerase I [K02335; EC 2.7.7.7]
dnaE (LZ023_11775): DNA polymerase III subunit alpha [K02337; EC 2.7.7.7]
dnaN (LZ023_04315): DNA polymerase III subunit beta [K02338; EC 2.7.7.7]
holA (LZ023_08135): DNA polymerase III subunit delta [K02340; EC 2.7.7.7]
LZ023_06895: 3'-5' exonuclease [K02342; EC 2.7.7.7]
dnaX (LZ023_13540): DNA polymerase III subunit gamma/tau [K02343; EC 2.7.7.7]
ruvB (LZ023_12070): holliday junction DNA helicase RuvB [K03551; EC 5.6.2.4]
ruvB (LZ023_12100): holliday junction DNA helicase RuvB [K03551; EC 5.6.2.4]
recA (LZ023_11885): recombination protein RecA [K03553]
recX (LZ023_11890): regulatory protein [K03565]
recD (LZ023_00115): exodeoxyribonuclease V alpha subunit [K03581; EC 3.1.11.5]
recB (LZ023_00120): exodeoxyribonuclease V beta subunit [K03582; EC 3.1.11.5]
recC (LZ023_00125): exodeoxyribonuclease V gamma subunit [K03583; EC 3.1.11.5]
recO (LZ023_10535): DNA repair protein RecO (recombination protein O) [K03584]
recF (LZ023_04310): DNA replication and repair protein RecF [K03629]
recN (LZ023_00455): DNA repair protein RecN (Recombination protein N) [K03631]
recQ (LZ023_12425): DNA helicase RecQ [K03654; EC 5.6.2.4]
recG (LZ023_05200): ATP-dependent DNA helicase RecG [K03655; EC 5.6.2.4]
LZ023_02050: primosomal protein N' [K04066; EC 5.6.2.4]
recJ (LZ023_32670): single-stranded-DNA-specific exonuclease [K07462; EC 3.1.-.-]
